Organism: Aminipila luticellarii. Proteins placed by automatic annotation (unreviewed entries).

Member: UDP-glucose 4-epimerase (EC 5.1.3.2). Genes: galE (EQM06_04610, A0A410PUH4)
  UDP-alpha-D-glucose = UDP-alpha-D-galactose [RHEA:22168]

Pathway: galactose metabolism (carbohydrate metabolism) in Aminipila luticellarii.
